LOC_Os08g43160 targets (part 3 of 3)
Oryza sativa Japonica Group, PlantRegMap

Genes with the motif in their promoter, continued:
LOC_Os08g02590, LOC_Os08g02600, LOC_Os08g02640, LOC_Os08g02690, LOC_Os08g02840, LOC_Os08g02850, LOC_Os08g02920, LOC_Os08g02980, LOC_Os08g03280, LOC_Os08g03290, LOC_Os08g03300, LOC_Os08g03370, LOC_Os08g03380, LOC_Os08g03390, LOC_Os08g03430, LOC_Os08g03550, LOC_Os08g03560, LOC_Os08g03620, LOC_Os08g03650, LOC_Os08g03670, LOC_Os08g03825, LOC_Os08g03840, LOC_Os08g03870, LOC_Os08g04090, LOC_Os08g04110,
LOC_Os08g04150, LOC_Os08g04160, LOC_Os08g04180, LOC_Os08g04390, LOC_Os08g04530, LOC_Os08g04550, LOC_Os08g04580, LOC_Os08g04620, LOC_Os08g04750, LOC_Os08g04760, LOC_Os08g04780, LOC_Os08g04790, LOC_Os08g04939, LOC_Os08g05090, LOC_Os08g05140, LOC_Os08g05300, LOC_Os08g05320, LOC_Os08g05470, LOC_Os08g05490, LOC_Os08g05540, LOC_Os08g05550, LOC_Os08g05660, LOC_Os08g05840, LOC_Os08g05910, LOC_Os08g06020,
LOC_Os08g06120, LOC_Os08g06210, LOC_Os08g06450, LOC_Os08g06460, LOC_Os08g06500, LOC_Os08g06690, LOC_Os08g06720, LOC_Os08g06790, LOC_Os08g06810, LOC_Os08g06890, LOC_Os08g07000, LOC_Os08g07200, LOC_Os08g08810, LOC_Os08g08860, LOC_Os08g09230, LOC_Os08g09260, LOC_Os08g09270, LOC_Os08g09320, LOC_Os08g09340, LOC_Os08g09370, LOC_Os08g09570, LOC_Os08g09630, LOC_Os08g09660, LOC_Os08g09780, LOC_Os08g09850,
LOC_Os08g09930, LOC_Os08g10030, LOC_Os08g10150, LOC_Os08g10560, LOC_Os08g10570, LOC_Os08g10690, LOC_Os08g10740, LOC_Os08g10790, LOC_Os08g11020, LOC_Os08g11170, LOC_Os08g11620, LOC_Os08g11900, LOC_Os08g11920, LOC_Os08g11960, LOC_Os08g11970, LOC_Os08g12080, LOC_Os08g12240, LOC_Os08g12820, LOC_Os08g12830, LOC_Os08g13320, LOC_Os08g13390, LOC_Os08g13530, LOC_Os08g13640, LOC_Os08g13680, LOC_Os08g13820,
LOC_Os08g14220, LOC_Os08g14430, LOC_Os08g14450, LOC_Os08g14550, LOC_Os08g14570, LOC_Os08g14580, LOC_Os08g14780, LOC_Os08g15430, LOC_Os08g15444, LOC_Os08g15460, LOC_Os08g15670, LOC_Os08g16130, LOC_Os08g16300, LOC_Os08g16570, LOC_Os08g16610, LOC_Os08g16670, LOC_Os08g17250, LOC_Os08g17370, LOC_Os08g17380, LOC_Os08g17400, LOC_Os08g17620, LOC_Os08g17650, LOC_Os08g17655, LOC_Os08g18070, LOC_Os08g18110,
LOC_Os08g18860, LOC_Os08g18880, LOC_Os08g19030, LOC_Os08g19140, LOC_Os08g19150, LOC_Os08g19210, LOC_Os08g19240, LOC_Os08g19640, LOC_Os08g19660, LOC_Os08g19730, LOC_Os08g19960, LOC_Os08g20359, LOC_Os08g20379, LOC_Os08g20544, LOC_Os08g20750, LOC_Os08g20820, LOC_Os08g21124, LOC_Os08g21200, LOC_Os08g21260, LOC_Os08g21280, LOC_Os08g21450, LOC_Os08g21500, LOC_Os08g21660, LOC_Os08g21670, LOC_Os08g21770,
LOC_Os08g21810, LOC_Os08g21950, LOC_Os08g22170, LOC_Os08g22250, LOC_Os08g22330, LOC_Os08g22600, LOC_Os08g22604, LOC_Os08g22660, LOC_Os08g22680, LOC_Os08g22740, LOC_Os08g22780, LOC_Os08g22920, LOC_Os08g22980, LOC_Os08g23030, LOC_Os08g23060, LOC_Os08g23100, LOC_Os08g23110, LOC_Os08g23130, LOC_Os08g23230, LOC_Os08g23240, LOC_Os08g23280, LOC_Os08g23350, LOC_Os08g23500, LOC_Os08g23530, LOC_Os08g23700,
LOC_Os08g23730, LOC_Os08g23810, LOC_Os08g24380, LOC_Os08g24500, LOC_Os08g24530, LOC_Os08g24700, LOC_Os08g24850, LOC_Os08g24920, LOC_Os08g24946, LOC_Os08g25060, LOC_Os08g25140, LOC_Os08g25230, LOC_Os08g25270, LOC_Os08g25280, LOC_Os08g25340, LOC_Os08g25510, LOC_Os08g25540, LOC_Os08g25720, LOC_Os08g25820, LOC_Os08g25880, LOC_Os08g26030, LOC_Os08g26140, LOC_Os08g26200, LOC_Os08g26390, LOC_Os08g26470,
LOC_Os08g26480, LOC_Os08g26500, LOC_Os08g26630, LOC_Os08g26740, LOC_Os08g26780, LOC_Os08g26920, LOC_Os08g27070, LOC_Os08g27080, LOC_Os08g27150, LOC_Os08g27160, LOC_Os08g27710, LOC_Os08g27720, LOC_Os08g27850, LOC_Os08g28100, LOC_Os08g28120, LOC_Os08g28190, LOC_Os08g28630, LOC_Os08g28730, LOC_Os08g28870, LOC_Os08g29124, LOC_Os08g29150, LOC_Os08g29180, LOC_Os08g29340, LOC_Os08g29350, LOC_Os08g29430,
LOC_Os08g29470, LOC_Os08g29650, LOC_Os08g29690, LOC_Os08g29780, LOC_Os08g29870, LOC_Os08g30380, LOC_Os08g30460, LOC_Os08g30690, LOC_Os08g30730, LOC_Os08g30740, LOC_Os08g30750, LOC_Os08g30820, LOC_Os08g30830, LOC_Os08g31120, LOC_Os08g31560, LOC_Os08g31620, LOC_Os08g31630, LOC_Os08g31649, LOC_Os08g31730, LOC_Os08g31810, LOC_Os08g32090, LOC_Os08g32100, LOC_Os08g32440, LOC_Os08g32570, LOC_Os08g32680,
LOC_Os08g32900, LOC_Os08g33020, LOC_Os08g33082, LOC_Os08g33120, LOC_Os08g33150, LOC_Os08g33160, LOC_Os08g33290, LOC_Os08g33370, LOC_Os08g33440, LOC_Os08g33470, LOC_Os08g33730, LOC_Os08g33810, LOC_Os08g33850, LOC_Os08g33860, LOC_Os08g34000, LOC_Os08g34070, LOC_Os08g34130, LOC_Os08g34170, LOC_Os08g34200, LOC_Os08g34210, LOC_Os08g34380, LOC_Os08g34560, LOC_Os08g34660, LOC_Os08g34720, LOC_Os08g34750,
LOC_Os08g34940, LOC_Os08g35100, LOC_Os08g35110, LOC_Os08g35340, LOC_Os08g35530, LOC_Os08g35910, LOC_Os08g35920, LOC_Os08g35990, LOC_Os08g36120, LOC_Os08g36460, LOC_Os08g36490, LOC_Os08g36590, LOC_Os08g36610, LOC_Os08g36840, LOC_Os08g36920, LOC_Os08g37240, LOC_Os08g37310, LOC_Os08g37350, LOC_Os08g37380, LOC_Os08g37456, LOC_Os08g37600, LOC_Os08g37605, LOC_Os08g37680, LOC_Os08g37840, LOC_Os08g37960,
LOC_Os08g38050, LOC_Os08g38060, LOC_Os08g38100, LOC_Os08g38220, LOC_Os08g38240, LOC_Os08g38330, LOC_Os08g38410, LOC_Os08g38450, LOC_Os08g38620, LOC_Os08g38720, LOC_Os08g39060, LOC_Os08g39090, LOC_Os08g39140, LOC_Os08g39300, LOC_Os08g39350, LOC_Os08g39380, LOC_Os08g39980, LOC_Os08g40060, LOC_Os08g40080, LOC_Os08g40180, LOC_Os08g40410, LOC_Os08g40510, LOC_Os08g40550, LOC_Os08g40555, LOC_Os08g40560,
LOC_Os08g40570, LOC_Os08g40630, LOC_Os08g40750, LOC_Os08g40850, LOC_Os08g40860, LOC_Os08g40880, LOC_Os08g40930, LOC_Os08g40970, LOC_Os08g41010, LOC_Os08g41110, LOC_Os08g41340, LOC_Os08g41350, LOC_Os08g41370, LOC_Os08g41380, LOC_Os08g41400, LOC_Os08g41630, LOC_Os08g41860, LOC_Os08g41880, LOC_Os08g41980, LOC_Os08g42000, LOC_Os08g42010, LOC_Os08g42050, LOC_Os08g42080, LOC_Os08g42110, LOC_Os08g42180,
LOC_Os08g42370, LOC_Os08g42440, LOC_Os08g42550, LOC_Os08g42570, LOC_Os08g42590, LOC_Os08g42610, LOC_Os08g42820, LOC_Os08g42880, LOC_Os08g43040, LOC_Os08g43130, LOC_Os08g43230, LOC_Os08g43250, LOC_Os08g43380, LOC_Os08g43400, LOC_Os08g43480, LOC_Os08g43580, LOC_Os08g43620, LOC_Os08g44010, LOC_Os08g44050, LOC_Os08g44070, LOC_Os08g44210, LOC_Os08g44560, LOC_Os08g44730, LOC_Os08g44900, LOC_Os09g01160,
LOC_Os09g01200, LOC_Os09g01280, LOC_Os09g01670, LOC_Os09g01680, LOC_Os09g01690, LOC_Os09g01890, LOC_Os09g01940, LOC_Os09g02130, LOC_Os09g02214, LOC_Os09g02860, LOC_Os09g03190, LOC_Os09g03250, LOC_Os09g03260, LOC_Os09g03300, LOC_Os09g03370, LOC_Os09g03390, LOC_Os09g03450, LOC_Os09g03480, LOC_Os09g03540, LOC_Os09g03670, LOC_Os09g03780, LOC_Os09g04110, LOC_Os09g04140, LOC_Os09g04720, LOC_Os09g04770,
LOC_Os09g05030, LOC_Os09g06300, LOC_Os09g06360, LOC_Os09g06420, LOC_Os09g06540, LOC_Os09g06550, LOC_Os09g06634, LOC_Os09g06760, LOC_Os09g06900, LOC_Os09g07190, LOC_Os09g07360, LOC_Os09g07490, LOC_Os09g07800, LOC_Os09g07960, LOC_Os09g08000, LOC_Os09g08525, LOC_Os09g09090, LOC_Os09g09130, LOC_Os09g09210, LOC_Os09g09360, LOC_Os09g09380, LOC_Os09g09690, LOC_Os09g10020, LOC_Os09g10180, LOC_Os09g10280,
LOC_Os09g10290, LOC_Os09g10730, LOC_Os09g10750, LOC_Os09g11140, LOC_Os09g11150, LOC_Os09g11240, LOC_Os09g11290, LOC_Os09g11370, LOC_Os09g11540, LOC_Os09g11700, LOC_Os09g12270, LOC_Os09g12300, LOC_Os09g12310, LOC_Os09g12540, LOC_Os09g12600, LOC_Os09g12920, LOC_Os09g12950, LOC_Os09g13420, LOC_Os09g13450, LOC_Os09g13530, LOC_Os09g13600, LOC_Os09g13740, LOC_Os09g13910, LOC_Os09g13920, LOC_Os09g14070,
LOC_Os09g14190, LOC_Os09g14410, LOC_Os09g14550, LOC_Os09g14690, LOC_Os09g14840, LOC_Os09g14910, LOC_Os09g15180, LOC_Os09g15400, LOC_Os09g15420, LOC_Os09g15430, LOC_Os09g15590, LOC_Os09g15600, LOC_Os09g15835, LOC_Os09g15870, LOC_Os09g16130, LOC_Os09g16440, LOC_Os09g16490, LOC_Os09g16750, LOC_Os09g16770, LOC_Os09g17440, LOC_Os09g17770, LOC_Os09g17870, LOC_Os09g17930, LOC_Os09g17970, LOC_Os09g19150,
LOC_Os09g19580, LOC_Os09g19640, LOC_Os09g19690, LOC_Os09g19840, LOC_Os09g19850, LOC_Os09g19910, LOC_Os09g19920, LOC_Os09g20020, LOC_Os09g20320, LOC_Os09g20340, LOC_Os09g20350, LOC_Os09g20370, LOC_Os09g20390, LOC_Os09g20480, LOC_Os09g20490, LOC_Os09g20500, LOC_Os09g20660, LOC_Os09g20830, LOC_Os09g20890, LOC_Os09g20910, LOC_Os09g20930, LOC_Os09g21040, LOC_Os09g21330, LOC_Os09g21410, LOC_Os09g21540,
LOC_Os09g21630, LOC_Os09g21670, LOC_Os09g21919, LOC_Os09g21930, LOC_Os09g22440, LOC_Os09g23110, LOC_Os09g23150, LOC_Os09g23399, LOC_Os09g23595, LOC_Os09g23650, LOC_Os09g23660, LOC_Os09g23700, LOC_Os09g23730, LOC_Os09g23850, LOC_Os09g24170, LOC_Os09g24210, LOC_Os09g24230, LOC_Os09g24320, LOC_Os09g24600, LOC_Os09g24610, LOC_Os09g24640, LOC_Os09g24910, LOC_Os09g24940, LOC_Os09g24954, LOC_Os09g24970,
LOC_Os09g25400, LOC_Os09g25570, LOC_Os09g25640, LOC_Os09g25740, LOC_Os09g26290, LOC_Os09g26390, LOC_Os09g26590, LOC_Os09g26700, LOC_Os09g26820, LOC_Os09g26930, LOC_Os09g26999, LOC_Os09g27060, LOC_Os09g27120, LOC_Os09g27210, LOC_Os09g27270, LOC_Os09g27330, LOC_Os09g27460, LOC_Os09g27470, LOC_Os09g27570, LOC_Os09g27590, LOC_Os09g27740, LOC_Os09g27830, LOC_Os09g28090, LOC_Os09g28100, LOC_Os09g28120,
LOC_Os09g28270, LOC_Os09g28310, LOC_Os09g28530, LOC_Os09g28840, LOC_Os09g28860, LOC_Os09g29070, LOC_Os09g29110, LOC_Os09g29150, LOC_Os09g29370, LOC_Os09g29430, LOC_Os09g29680, LOC_Os09g29850, LOC_Os09g29910, LOC_Os09g29940, LOC_Os09g29980, LOC_Os09g30070, LOC_Os09g30170, LOC_Os09g30210, LOC_Os09g30446, LOC_Os09g30478, LOC_Os09g30970, LOC_Os09g31050, LOC_Os09g31060, LOC_Os09g31380, LOC_Os09g31454,
LOC_Os09g31462, LOC_Os09g31486, LOC_Os09g31970, LOC_Os09g32040, LOC_Os09g32050, LOC_Os09g32130, LOC_Os09g32240, LOC_Os09g32250, LOC_Os09g32310, LOC_Os09g32320, LOC_Os09g32430, LOC_Os09g32540, LOC_Os09g32560, LOC_Os09g32690, LOC_Os09g32700, LOC_Os09g33450, LOC_Os09g33610, LOC_Os09g33820, LOC_Os09g33830, LOC_Os09g33950, LOC_Os09g33980, LOC_Os09g34075, LOC_Os09g34100, LOC_Os09g34130, LOC_Os09g34170,
LOC_Os09g34330, LOC_Os09g34950, LOC_Os09g35010, LOC_Os09g35020, LOC_Os09g35620, LOC_Os09g35870, LOC_Os09g35880, LOC_Os09g35900, LOC_Os09g35960, LOC_Os09g36000, LOC_Os09g36010, LOC_Os09g36100, LOC_Os09g36110, LOC_Os09g36220, LOC_Os09g36270, LOC_Os09g36640, LOC_Os09g36660, LOC_Os09g36670, LOC_Os09g36710, LOC_Os09g36860, LOC_Os09g36910, LOC_Os09g36950, LOC_Os09g36982, LOC_Os09g37012, LOC_Os09g37290,
LOC_Os09g37510, LOC_Os09g37540, LOC_Os09g37760, LOC_Os09g37910, LOC_Os09g38020, LOC_Os09g38340, LOC_Os09g38400, LOC_Os09g38710, LOC_Os09g38768, LOC_Os09g39380, LOC_Os09g39390, LOC_Os09g39650, LOC_Os09g39850, LOC_Os09g39960, LOC_Os09g39970, LOC_Os09g40085, LOC_Os10g01400, LOC_Os10g01540, LOC_Os10g01580, LOC_Os10g01770, LOC_Os10g01810, LOC_Os10g01844, LOC_Os10g01970, LOC_Os10g02140, LOC_Os10g02630,
LOC_Os10g02680, LOC_Os10g03180, LOC_Os10g03270, LOC_Os10g03420, LOC_Os10g03530, LOC_Os10g03550, LOC_Os10g03590, LOC_Os10g03750, LOC_Os10g03770, LOC_Os10g03960, LOC_Os10g04000, LOC_Os10g04010, LOC_Os10g04040, LOC_Os10g04110, LOC_Os10g04260, LOC_Os10g04870, LOC_Os10g05050, LOC_Os10g05150, LOC_Os10g05230, LOC_Os10g05360, LOC_Os10g05695, LOC_Os10g05720, LOC_Os10g05730, LOC_Os10g06240, LOC_Os10g06310,
LOC_Os10g06450, LOC_Os10g06670, LOC_Os10g07060, LOC_Os10g07080, LOC_Os10g07114, LOC_Os10g07120, LOC_Os10g07150, LOC_Os10g07270, LOC_Os10g07280, LOC_Os10g07340, LOC_Os10g07440, LOC_Os10g07460, LOC_Os10g07574, LOC_Os10g08006, LOC_Os10g08110, LOC_Os10g08400, LOC_Os10g08550, LOC_Os10g08590, LOC_Os10g08740, LOC_Os10g08800, LOC_Os10g08840, LOC_Os10g08980, LOC_Os10g09030, LOC_Os10g09260, LOC_Os10g09529,
LOC_Os10g09690, LOC_Os10g09710, LOC_Os10g09950, LOC_Os10g10020, LOC_Os10g10160, LOC_Os10g10175, LOC_Os10g10500, LOC_Os10g10610, LOC_Os10g10890, LOC_Os10g10904, LOC_Os10g10929, LOC_Os10g11100, LOC_Os10g11110, LOC_Os10g11400, LOC_Os10g11680, LOC_Os10g11954, LOC_Os10g12240, LOC_Os10g12548, LOC_Os10g13360, LOC_Os10g13550, LOC_Os10g13650, LOC_Os10g13900, LOC_Os10g14170, LOC_Os10g14180, LOC_Os10g14940,
LOC_Os10g15079, LOC_Os10g15164, LOC_Os10g15320, LOC_Os10g16620, LOC_Os10g16800, LOC_Os10g17180, LOC_Os10g17370, LOC_Os10g17570, LOC_Os10g17780, LOC_Os10g17810, LOC_Os10g18470, LOC_Os10g18840, LOC_Os10g19080, LOC_Os10g19210, LOC_Os10g19850, LOC_Os10g20139, LOC_Os10g20210, LOC_Os10g20250, LOC_Os10g20500, LOC_Os10g20630, LOC_Os10g20690, LOC_Os10g20720, LOC_Os10g20990, LOC_Os10g21440, LOC_Os10g21490,
LOC_Os10g21574, LOC_Os10g21690, LOC_Os10g22030, LOC_Os10g22039, LOC_Os10g22460, LOC_Os10g22580, LOC_Os10g22680, LOC_Os10g22750, LOC_Os10g22850, LOC_Os10g22970, LOC_Os10g23080, LOC_Os10g23860, LOC_Os10g23884, LOC_Os10g23890, LOC_Os10g24000, LOC_Os10g24090, LOC_Os10g24240, LOC_Os10g24350, LOC_Os10g24530, LOC_Os10g24600, LOC_Os10g24610, LOC_Os10g24900, LOC_Os10g25060, LOC_Os10g25230, LOC_Os10g25260,
LOC_Os10g25360, LOC_Os10g25450, LOC_Os10g25830, LOC_Os10g26050, LOC_Os10g26190, LOC_Os10g26410, LOC_Os10g26540, LOC_Os10g26990, LOC_Os10g27050, LOC_Os10g27120, LOC_Os10g27260, LOC_Os10g27320, LOC_Os10g27340, LOC_Os10g27350, LOC_Os10g27360, LOC_Os10g27460, LOC_Os10g27470, LOC_Os10g28190, LOC_Os10g28480, LOC_Os10g28580, LOC_Os10g28620, LOC_Os10g28630, LOC_Os10g28690, LOC_Os10g29090, LOC_Os10g29170,
LOC_Os10g29250, LOC_Os10g29260, LOC_Os10g29300, LOC_Os10g29310, LOC_Os10g29320, LOC_Os10g29390, LOC_Os10g29430, LOC_Os10g29560, LOC_Os10g29640, LOC_Os10g29690, LOC_Os10g30054, LOC_Os10g30080, LOC_Os10g30220, LOC_Os10g30280, LOC_Os10g30450, LOC_Os10g30580, LOC_Os10g30750, LOC_Os10g30850, LOC_Os10g30890, LOC_Os10g31030, LOC_Os10g31050, LOC_Os10g31310, LOC_Os10g31760, LOC_Os10g31770, LOC_Os10g31840,
LOC_Os10g32010, LOC_Os10g32070, LOC_Os10g32090, LOC_Os10g32100, LOC_Os10g32150, LOC_Os10g32240, LOC_Os10g32444, LOC_Os10g32680, LOC_Os10g32710, LOC_Os10g32970, LOC_Os10g33270, LOC_Os10g33450, LOC_Os10g33770, LOC_Os10g33800, LOC_Os10g33855, LOC_Os10g33920, LOC_Os10g34260, LOC_Os10g34300, LOC_Os10g34320, LOC_Os10g34330, LOC_Os10g34340, LOC_Os10g34390, LOC_Os10g34400, LOC_Os10g34490, LOC_Os10g34520,
LOC_Os10g34540, LOC_Os10g34550, LOC_Os10g34704, LOC_Os10g34980, LOC_Os10g35050, LOC_Os10g35060, LOC_Os10g35070, LOC_Os10g35110, LOC_Os10g35140, LOC_Os10g35220, LOC_Os10g35260, LOC_Os10g35280, LOC_Os10g35310, LOC_Os10g35380, LOC_Os10g35470, LOC_Os10g35520, LOC_Os10g35720, LOC_Os10g35840, LOC_Os10g35870, LOC_Os10g35980, LOC_Os10g36340, LOC_Os10g36550, LOC_Os10g36710, LOC_Os10g36750, LOC_Os10g36760,
LOC_Os10g36848, LOC_Os10g36880, LOC_Os10g36984, LOC_Os10g37190, LOC_Os10g37480, LOC_Os10g37650, LOC_Os10g37680, LOC_Os10g37690, LOC_Os10g37880, LOC_Os10g37899, LOC_Os10g37960, LOC_Os10g37970, LOC_Os10g38060, LOC_Os10g38100, LOC_Os10g38170, LOC_Os10g38440, LOC_Os10g38460, LOC_Os10g38520, LOC_Os10g38570, LOC_Os10g38680, LOC_Os10g38900, LOC_Os10g39200, LOC_Os10g39210, LOC_Os10g39220, LOC_Os10g39480,
LOC_Os10g39540, LOC_Os10g39720, LOC_Os10g39760, LOC_Os10g39810, LOC_Os10g39870, LOC_Os10g39900, LOC_Os10g39930, LOC_Os10g39932, LOC_Os10g40080, LOC_Os10g40100, LOC_Os10g40200, LOC_Os10g40300, LOC_Os10g40370, LOC_Os10g40550, LOC_Os10g40555, LOC_Os10g40590, LOC_Os10g40640, LOC_Os10g40660, LOC_Os10g40920, LOC_Os10g41070, LOC_Os10g41083, LOC_Os10g41090, LOC_Os10g41110, LOC_Os10g41120, LOC_Os10g41150,
LOC_Os10g41180, LOC_Os10g41190, LOC_Os10g41230, LOC_Os10g41240, LOC_Os10g41340, LOC_Os10g41490, LOC_Os10g41510, LOC_Os10g41650, LOC_Os10g41820, LOC_Os10g41829, LOC_Os10g41880, LOC_Os10g41960, LOC_Os10g42100, LOC_Os10g42170, LOC_Os10g42190, LOC_Os10g42240, LOC_Os10g42320, LOC_Os10g42490, LOC_Os10g42710, LOC_Os10g42860, LOC_Os10g42940, LOC_Os10g42970, LOC_Os11g01154, LOC_Os11g01170, LOC_Os11g01400,
LOC_Os11g01510, LOC_Os11g01520, LOC_Os11g01580, LOC_Os11g01670, LOC_Os11g01760, LOC_Os11g01830, LOC_Os11g01980, LOC_Os11g02110, LOC_Os11g02360, LOC_Os11g02369, LOC_Os11g02510, LOC_Os11g02540, LOC_Os11g02600, LOC_Os11g02630, LOC_Os11g02650, LOC_Os11g02660, LOC_Os11g02840, LOC_Os11g02850, LOC_Os11g03180, LOC_Os11g03460, LOC_Os11g03730, LOC_Os11g03750, LOC_Os11g03970, LOC_Os11g04070, LOC_Os11g04210,
LOC_Os11g04370, LOC_Os11g04409, LOC_Os11g04500, LOC_Os11g04690, LOC_Os11g04740, LOC_Os11g04750, LOC_Os11g04850, LOC_Os11g04920, LOC_Os11g04990, LOC_Os11g05020, LOC_Os11g05070, LOC_Os11g05180, LOC_Os11g05310, LOC_Os11g05460, LOC_Os11g05494, LOC_Os11g05500, LOC_Os11g05552, LOC_Os11g05556, LOC_Os11g05630, LOC_Os11g05790, LOC_Os11g05800, LOC_Os11g05810, LOC_Os11g05850, LOC_Os11g05960, LOC_Os11g05990,
LOC_Os11g06040, LOC_Os11g06410, LOC_Os11g06530, LOC_Os11g06540, LOC_Os11g06930, LOC_Os11g06950, LOC_Os11g06970, LOC_Os11g07030, LOC_Os11g07050, LOC_Os11g07280, LOC_Os11g07370, LOC_Os11g07450, LOC_Os11g07600, LOC_Os11g07660, LOC_Os11g07900, LOC_Os11g08180, LOC_Os11g08210, LOC_Os11g08470, LOC_Os11g08590, LOC_Os11g08720, LOC_Os11g08740, LOC_Os11g08880, LOC_Os11g08900, LOC_Os11g08970, LOC_Os11g08980,
LOC_Os11g09375, LOC_Os11g09418, LOC_Os11g09700, LOC_Os11g09820, LOC_Os11g09910, LOC_Os11g10100, LOC_Os11g10540, LOC_Os11g10960, LOC_Os11g10990, LOC_Os11g11500, LOC_Os11g11520, LOC_Os11g11600, LOC_Os11g11610, LOC_Os11g11850, LOC_Os11g11890, LOC_Os11g12220, LOC_Os11g12290, LOC_Os11g12600, LOC_Os11g12650, LOC_Os11g12874, LOC_Os11g13560, LOC_Os11g13650, LOC_Os11g13830, LOC_Os11g14000, LOC_Os11g14010,
LOC_Os11g14020, LOC_Os11g14030, LOC_Os11g14060, LOC_Os11g14220, LOC_Os11g14370, LOC_Os11g14400, LOC_Os11g14560, LOC_Os11g14850, LOC_Os11g14860, LOC_Os11g14950, LOC_Os11g14990, LOC_Os11g15000, LOC_Os11g15150, LOC_Os11g15580, LOC_Os11g16280, LOC_Os11g16390, LOC_Os11g16740, LOC_Os11g16810, LOC_Os11g17380, LOC_Os11g17570, LOC_Os11g17600, LOC_Os11g17810, LOC_Os11g17940, LOC_Os11g18250, LOC_Os11g18520,
LOC_Os11g18600, LOC_Os11g18680, LOC_Os11g18770, LOC_Os11g18919, LOC_Os11g18970, LOC_Os11g18980, LOC_Os11g19020, LOC_Os11g19220, LOC_Os11g19270, LOC_Os11g19300, LOC_Os11g19400, LOC_Os11g19480, LOC_Os11g19530, LOC_Os11g19590, LOC_Os11g19680, LOC_Os11g19690, LOC_Os11g19810, LOC_Os11g20040, LOC_Os11g20050, LOC_Os11g20179, LOC_Os11g22040, LOC_Os11g22090, LOC_Os11g22130, LOC_Os11g22150, LOC_Os11g22360,
LOC_Os11g22440, LOC_Os11g22449, LOC_Os11g22470, LOC_Os11g22500, LOC_Os11g22580, LOC_Os11g22720, LOC_Os11g22930, LOC_Os11g22960, LOC_Os11g24060, LOC_Os11g24120, LOC_Os11g24310, LOC_Os11g24540, LOC_Os11g24570, LOC_Os11g24800, LOC_Os11g25530, LOC_Os11g25760, LOC_Os11g25880, LOC_Os11g26030, LOC_Os11g26060, LOC_Os11g26070, LOC_Os11g26080, LOC_Os11g26150, LOC_Os11g26160, LOC_Os11g26290, LOC_Os11g26450,
LOC_Os11g26530, LOC_Os11g26630, LOC_Os11g26660, LOC_Os11g26840, LOC_Os11g26900, LOC_Os11g27710, LOC_Os11g28340, LOC_Os11g28380, LOC_Os11g28480, LOC_Os11g29370, LOC_Os11g29380, LOC_Os11g29480, LOC_Os11g29540, LOC_Os11g29620, LOC_Os11g29810, LOC_Os11g29850, LOC_Os11g30410, LOC_Os11g30430, LOC_Os11g30520, LOC_Os11g30570, LOC_Os11g30950, LOC_Os11g31060, LOC_Os11g31220, LOC_Os11g31310, LOC_Os11g31740,
LOC_Os11g31880, LOC_Os11g31900, LOC_Os11g32260, LOC_Os11g32320, LOC_Os11g32360, LOC_Os11g32369, LOC_Os11g32380, LOC_Os11g32410, LOC_Os11g32470, LOC_Os11g32480, LOC_Os11g33050, LOC_Os11g33100, LOC_Os11g34020, LOC_Os11g34080, LOC_Os11g34140, LOC_Os11g34150, LOC_Os11g34230, LOC_Os11g34470, LOC_Os11g34580, LOC_Os11g34640, LOC_Os11g34690, LOC_Os11g34700, LOC_Os11g34710, LOC_Os11g34720, LOC_Os11g34790,
LOC_Os11g34840, LOC_Os11g34870, LOC_Os11g34910, LOC_Os11g34950, LOC_Os11g35060, LOC_Os11g35110, LOC_Os11g35425, LOC_Os11g36030, LOC_Os11g36070, LOC_Os11g36260, LOC_Os11g36430, LOC_Os11g36440, LOC_Os11g36570, LOC_Os11g36890, LOC_Os11g37090, LOC_Os11g37100, LOC_Os11g37140, LOC_Os11g37340, LOC_Os11g37510, LOC_Os11g37540, LOC_Os11g37560, LOC_Os11g37670, LOC_Os11g37730, LOC_Os11g37980, LOC_Os11g38000,
LOC_Os11g38190, LOC_Os11g38250, LOC_Os11g38260, LOC_Os11g38280, LOC_Os11g38650, LOC_Os11g38840, LOC_Os11g38900, LOC_Os11g39240, LOC_Os11g39270, LOC_Os11g39430, LOC_Os11g39460, LOC_Os11g39630, LOC_Os11g39890, LOC_Os11g40140, LOC_Os11g40150, LOC_Os11g40249, LOC_Os11g40420, LOC_Os11g40480, LOC_Os11g41140, LOC_Os11g41160, LOC_Os11g41310, LOC_Os11g41390, LOC_Os11g41700, LOC_Os11g42030, LOC_Os11g42340,
LOC_Os11g42450, LOC_Os11g42670, LOC_Os11g42790, LOC_Os11g43000, LOC_Os11g43220, LOC_Os11g43330, LOC_Os11g43450, LOC_Os11g43510, LOC_Os11g43600, LOC_Os11g43710, LOC_Os11g43800, LOC_Os11g43950, LOC_Os11g44980, LOC_Os11g45100, LOC_Os11g45170, LOC_Os11g45220, LOC_Os11g45270, LOC_Os11g45290, LOC_Os11g45295, LOC_Os11g45420, LOC_Os11g45520, LOC_Os11g45620, LOC_Os11g45710, LOC_Os11g45940, LOC_Os11g46220,
LOC_Os11g46230, LOC_Os11g46280, LOC_Os11g47442, LOC_Os11g47443, LOC_Os11g47494, LOC_Os11g47740, LOC_Os12g01170, LOC_Os12g01220, LOC_Os12g01310, LOC_Os12g01520, LOC_Os12g01600, LOC_Os12g01610, LOC_Os12g01830, LOC_Os12g01955, LOC_Os12g01970, LOC_Os12g01980, LOC_Os12g02430, LOC_Os12g02520, LOC_Os12g02589, LOC_Os12g02660, LOC_Os12g02820, LOC_Os12g03180, LOC_Os12g03450, LOC_Os12g03470, LOC_Os12g03594,
LOC_Os12g03810, LOC_Os12g04160, LOC_Os12g04270, LOC_Os12g04490, LOC_Os12g04520, LOC_Os12g04530, LOC_Os12g05060, LOC_Os12g05070, LOC_Os12g05450, LOC_Os12g05550, LOC_Os12g05740, LOC_Os12g05760, LOC_Os12g06020, LOC_Os12g06180, LOC_Os12g06190, LOC_Os12g06270, LOC_Os12g06330, LOC_Os12g06335, LOC_Os12g06380, LOC_Os12g06430, LOC_Os12g06500, LOC_Os12g06520, LOC_Os12g06670, LOC_Os12g06700, LOC_Os12g06800,
LOC_Os12g06860, LOC_Os12g06980, LOC_Os12g07060, LOC_Os12g07100, LOC_Os12g07180, LOC_Os12g07200, LOC_Os12g07470, LOC_Os12g07500, LOC_Os12g07580, LOC_Os12g07750, LOC_Os12g07850, LOC_Os12g07900, LOC_Os12g08260, LOC_Os12g08300, LOC_Os12g08400, LOC_Os12g08680, LOC_Os12g08740, LOC_Os12g08760, LOC_Os12g08770, LOC_Os12g09340, LOC_Os12g09390, LOC_Os12g09455, LOC_Os12g09570, LOC_Os12g09580, LOC_Os12g09590,
LOC_Os12g09600, LOC_Os12g09630, LOC_Os12g09680, LOC_Os12g10030, LOC_Os12g10320, LOC_Os12g10720, LOC_Os12g10990, LOC_Os12g11080, LOC_Os12g12350, LOC_Os12g12540, LOC_Os12g12740, LOC_Os12g12880, LOC_Os12g12950, LOC_Os12g12960, LOC_Os12g13120, LOC_Os12g13140, LOC_Os12g13150, LOC_Os12g13320, LOC_Os12g13410, LOC_Os12g13500, LOC_Os12g13520, LOC_Os12g13610, LOC_Os12g13990, LOC_Os12g14070, LOC_Os12g14132,
LOC_Os12g14140, LOC_Os12g15130, LOC_Os12g15190, LOC_Os12g15270, LOC_Os12g15330, LOC_Os12g15510, LOC_Os12g15600, LOC_Os12g15610, LOC_Os12g15640, LOC_Os12g15860, LOC_Os12g15990, LOC_Os12g16450, LOC_Os12g16524, LOC_Os12g16670, LOC_Os12g17010, LOC_Os12g17170, LOC_Os12g17180, LOC_Os12g17270, LOC_Os12g17310, LOC_Os12g17650, LOC_Os12g17680, LOC_Os12g17810, LOC_Os12g17850, LOC_Os12g18120, LOC_Os12g18130,
LOC_Os12g18140, LOC_Os12g18160, LOC_Os12g18190, LOC_Os12g18430, LOC_Os12g18470, LOC_Os12g18479, LOC_Os12g18650, LOC_Os12g18770, LOC_Os12g18780, LOC_Os12g18790, LOC_Os12g19100, LOC_Os12g19330, LOC_Os12g19660, LOC_Os12g19780, LOC_Os12g20260, LOC_Os12g20270, LOC_Os12g20300, LOC_Os12g20360, LOC_Os12g21570, LOC_Os12g21734, LOC_Os12g22030, LOC_Os12g22240, LOC_Os12g22670, LOC_Os12g22850, LOC_Os12g22880,
LOC_Os12g23090, LOC_Os12g23110, LOC_Os12g23210, LOC_Os12g23320, LOC_Os12g23530, LOC_Os12g23690, LOC_Os12g23960, LOC_Os12g23970, LOC_Os12g24030, LOC_Os12g24040, LOC_Os12g24150, LOC_Os12g24350, LOC_Os12g25040, LOC_Os12g25190, LOC_Os12g25480, LOC_Os12g25660, LOC_Os12g25680, LOC_Os12g26010, LOC_Os12g26044, LOC_Os12g26170, LOC_Os12g26570, LOC_Os12g26650, LOC_Os12g26700, LOC_Os12g26760, LOC_Os12g27110,
LOC_Os12g27140, LOC_Os12g27335, LOC_Os12g27340, LOC_Os12g27500, LOC_Os12g27520, LOC_Os12g27550, LOC_Os12g27640, LOC_Os12g27770, LOC_Os12g28015, LOC_Os12g28230, LOC_Os12g28260, LOC_Os12g28460, LOC_Os12g28500, LOC_Os12g28720, LOC_Os12g28760, LOC_Os12g28930, LOC_Os12g29070, LOC_Os12g29080, LOC_Os12g29110, LOC_Os12g29160, LOC_Os12g29300, LOC_Os12g29340, LOC_Os12g29480, LOC_Os12g29560, LOC_Os12g29840,
LOC_Os12g29920, LOC_Os12g30200, LOC_Os12g30380, LOC_Os12g30560, LOC_Os12g30750, LOC_Os12g31370, LOC_Os12g31440, LOC_Os12g31450, LOC_Os12g31748, LOC_Os12g31790, LOC_Os12g31800, LOC_Os12g31810, LOC_Os12g31820, LOC_Os12g31830, LOC_Os12g31860, LOC_Os12g31880, LOC_Os12g32050, LOC_Os12g32230, LOC_Os12g32280, LOC_Os12g32284, LOC_Os12g32530, LOC_Os12g32580, LOC_Os12g32600, LOC_Os12g32630, LOC_Os12g32800,
LOC_Os12g32810, LOC_Os12g32910, LOC_Os12g32930, LOC_Os12g32980, LOC_Os12g32986, LOC_Os12g33180, LOC_Os12g33470, LOC_Os12g33500, LOC_Os12g33954, LOC_Os12g34154, LOC_Os12g34170, LOC_Os12g34190, LOC_Os12g34240, LOC_Os12g34300, LOC_Os12g34460, LOC_Os12g34470, LOC_Os12g34500, LOC_Os12g34510, LOC_Os12g34810, LOC_Os12g34960, LOC_Os12g34970, LOC_Os12g35010, LOC_Os12g35020, LOC_Os12g35080, LOC_Os12g35270,
LOC_Os12g35280, LOC_Os12g35320, LOC_Os12g35680, LOC_Os12g35700, LOC_Os12g35710, LOC_Os12g35790, LOC_Os12g36420, LOC_Os12g36500, LOC_Os12g36640, LOC_Os12g36710, LOC_Os12g36740, LOC_Os12g36760, LOC_Os12g36770, LOC_Os12g36890, LOC_Os12g37360, LOC_Os12g37610, LOC_Os12g37660, LOC_Os12g37720, LOC_Os12g37730, LOC_Os12g37790, LOC_Os12g37830, LOC_Os12g37840, LOC_Os12g37890, LOC_Os12g37920, LOC_Os12g37960,
LOC_Os12g37990, LOC_Os12g38000, LOC_Os12g38100, LOC_Os12g38160, LOC_Os12g38180, LOC_Os12g38440, LOC_Os12g38540, LOC_Os12g38550, LOC_Os12g38640, LOC_Os12g38650, LOC_Os12g38660, LOC_Os12g38670, LOC_Os12g38720, LOC_Os12g38795, LOC_Os12g38880, LOC_Os12g38890, LOC_Os12g39060, LOC_Os12g39070, LOC_Os12g39080, LOC_Os12g39090, LOC_Os12g39120, LOC_Os12g39130, LOC_Os12g39200, LOC_Os12g39320, LOC_Os12g39370,
LOC_Os12g39620, LOC_Os12g39630, LOC_Os12g39810, LOC_Os12g39820, LOC_Os12g39860, LOC_Os12g39980, LOC_Os12g40120, LOC_Os12g40180, LOC_Os12g40260, LOC_Os12g40380, LOC_Os12g40450, LOC_Os12g40510, LOC_Os12g40770, LOC_Os12g40780, LOC_Os12g40800, LOC_Os12g40830, LOC_Os12g40900, LOC_Os12g40920, LOC_Os12g40980, LOC_Os12g41030, LOC_Os12g41130, LOC_Os12g41180, LOC_Os12g41190, LOC_Os12g41230, LOC_Os12g41250,
LOC_Os12g41350, LOC_Os12g41620, LOC_Os12g41634, LOC_Os12g41715, LOC_Os12g41880, LOC_Os12g41890, LOC_Os12g41940, LOC_Os12g41962, LOC_Os12g41990, LOC_Os12g42090, LOC_Os12g42150, LOC_Os12g42230, LOC_Os12g42550, LOC_Os12g42570, LOC_Os12g42580, LOC_Os12g42600, LOC_Os12g42650, LOC_Os12g42660, LOC_Os12g42730, LOC_Os12g42840, LOC_Os12g43060, LOC_Os12g43110, LOC_Os12g43150, LOC_Os12g43564, LOC_Os12g43680,
LOC_Os12g43720, LOC_Os12g43790, LOC_Os12g44090, LPR1, NAP1;2, NINJA1, NINJA4, PHR2, PP2C68, RPL7A-1, TGA2.2, WRKY51, wsl6, wsl8
